Aminoacyl-tRNA synthetases in Stygiolobus azoricus FC6

Genome GCF_009729035.1 (Crenarchaeota); 21 of 26 orthologous groups present.

- AlaS, Alanyl-tRNA synthetase (COG0013; EC 6.1.1.7): D1868_RS03010 (WP_156005428.1, 906 aa)
- AsnS, Aspartyl/asparaginyl-tRNA synthetase (COG0017; EC 6.1.1.22): D1868_RS01350 (WP_156004995.1, 429 aa)
- ArgS, Arginyl-tRNA synthetase (COG0018; EC 6.1.1.19): D1868_RS04425 (WP_156005948.1, 624 aa)
- CysS, Cysteinyl-tRNA synthetase (COG0215; EC 6.1.1.16): D1868_RS08060 (WP_156007252.1, 467 aa)
- GatA, Asp-tRNAAsn/Glu-tRNAGln amidotransferase A subunit or related amidase (COG0154; EC 6.3.5.7): D1868_RS01505 (WP_156005019.1, 394 aa), D1868_RS04170 (WP_231112463.1, 463 aa)
- GatB, Asp-tRNAAsn/Glu-tRNAGln amidotransferase B subunit (COG0064): D1868_RS01725 (WP_156005057.1, 475 aa)
- GatC, Asp-tRNAAsn/Glu-tRNAGln amidotransferase C subunit (COG0721): D1868_RS04175 (WP_156005848.1, 95 aa)
- GRS1, Glycyl-tRNA synthetase (COG0423; EC 6.1.1.14): D1868_RS02650 (WP_156005278.1, 575 aa)
- HisS, Histidyl-tRNA synthetase (COG0124; EC 6.1.1.21): D1868_RS01950 (WP_156005103.1, 433 aa)
- IleS, Isoleucyl-tRNA synthetase (COG0060; EC 6.1.1.5): D1868_RS02200 (WP_156005146.1, 1048 aa)
- LeuS, Leucyl-tRNA synthetase (COG0495; EC 6.1.1.4): D1868_RS00695 (WP_156004842.1, 940 aa), D1868_RS05205 (WP_231112472.1, 957 aa)
- LysU, Lysyl-tRNA synthetase (class II) (COG1190; EC 6.1.1.6): D1868_RS09490 (WP_156007648.1, 493 aa)
- MetG, Methionyl-tRNA synthetase (COG0143; EC 6.1.1.10): D1868_RS05065 (WP_156006173.1, 578 aa)
- PheS, Phenylalanyl-tRNA synthetase alpha subunit (COG0016; EC 6.1.1.20): D1868_RS04975 (WP_156006141.1, 464 aa)
- PheT, Phenylalanyl-tRNA synthetase beta subunit (COG0072; EC 6.1.1.20): D1868_RS04970 (WP_156006139.1, 543 aa)
- ProS, Prolyl-tRNA synthetase (COG0442; EC 6.1.1.15): D1868_RS05110 (WP_156006189.1, 483 aa)
- SerS, Seryl-tRNA synthetase (COG0172; EC 6.1.1.11): D1868_RS05265 (WP_156006245.1, 454 aa)
- TrpS, Tryptophanyl-tRNA synthetase (COG0180; EC 6.1.1.2): D1868_RS02755 (WP_156005319.1, 381 aa)
- TyrS, Tyrosyl-tRNA synthetase (COG0162; EC 6.1.1.1): D1868_RS09535 (WP_156007656.1, 361 aa)
- ThrS, Threonyl-tRNA synthetase (COG0441; EC 6.1.1.3): D1868_RS00160 (WP_156004745.1, 542 aa), D1868_RS09005 (WP_156007564.1, 389 aa)
- ValS, Valyl-tRNA synthetase (COG0525; EC 6.1.1.9): D1868_RS04585 (WP_156006000.1, 813 aa)
Not found in this genome: AspS (COG0173), GlyS (COG0751), GlyQ (COG0752), LysS (COG1384), SepRS (COG2024)
